L-tyrosine biosynthesis in Streptomyces violaceusniger Tu 4113

Class: Amino-acid biosynthesis. Proteins placed by automatic annotation (unreviewed entries).

Sub-pathway: (4-hydroxyphenyl)pyruvate from prephenate (NAD(+) route)
Step 1 of 1: prephenate dehydrogenase (EC 1.3.1.12). Genes: Strvi_6849 (G2P0K7), Strvi_8791 (G2PAR8)
  prephenate + NAD(+) = 3-(4-hydroxyphenyl)pyruvate + CO2 + NADH [RHEA:13869]
